Lactobacillus parakefiri strain KR (Tjmoutinho/Lactobacillus): Fatty acid biosynthesis
Organism: Lentilactobacillus parakefiri
18 reactions and 4 genes.
The model file names no subsystems; reactions are grouped by the subsystem or pathway that their identifiers have in BiGG, VMH, KEGG or MetaCyc, so a group may be only a fragment of its pathway.

1. Dodecanoyl-[acyl-carrier protein]:malonyl-CoA C-acyltransferase(decarboxylating, oxoacyl- and enoyl-reducing) (rxn05324_c), EC 1.3.1.9, 2.3.1.86
   NADH + 2 H+ + (2E)-Dodecenoyl-[acp] → NAD + Dodecanoyl-ACP  (cytosol)
   Genes: 152332_._5_._peg_._1549

2. dodecanoyl-[acyl-carrier-protein]:malonyl-[acyl-carrier-protein] C-acyltransferase (decarboxylating) (rxn05345_c), EC 2.3.1.179, 2.3.1.180, 2.3.1.41
   Dodecanoyl-ACP + Malonyl-acyl-carrierprotein- → CO2 + 3-oxotetradecanoyl-acp + ACP  (cytosol)
   Genes: 152332_._5_._peg_._1555 and 152332_._5_._peg_._1559

3. [Acyl-carrier-protein] acetyltransferase (rxn05458_c)
   CoA + H+ + hexadecanoyl-acp ⇌ Palmitoyl-CoA + ACP  (cytosol)
   Genes: 152332_._5_._peg_._1557

4. Malonyl-CoA:[acyl-carrier-protein] S-malonyltransferase (rxn05465_c), EC 2.3.1.39, 2.3.1.85, 2.3.1.86
   H+ + Malonyl-CoA + ACP ⇌ CoA + Malonyl-acyl-carrierprotein-  (cytosol)
   Genes: 152332_._5_._peg_._1557

5. butyryl-[acyl-carrier protein]:malonyl-[acyl-carrier-protein] C-acyltransferase (decarboxylating) (rxn05346_c), EC 2.3.1.179, 2.3.1.180, 2.3.1.41
   Butyryl-ACP + Malonyl-acyl-carrierprotein- → CO2 + 3-Oxohexanoyl-[acp] + ACP  (cytosol)
   Genes: 152332_._5_._peg_._1555 and 152332_._5_._peg_._1559

6. acetyl-CoA:[acyl-carrier-protein] S-acetyltransferase (rxn05349_c), EC 2.3.1.179, 2.3.1.180, 2.3.1.38
   Acetyl-CoA + ACP ⇌ CoA + Acetyl-ACP  (cytosol)
   Genes: 152332_._5_._peg_._1555 and 152332_._5_._peg_._1559

7. Acyl-[acyl-carrier-protein]:malonyl-[acyl-carrier-protein] C-acyltransferase (decarboxylating) (rxn05347_c), EC 2.3.1.179, 2.3.1.180, 2.3.1.41
   Malonyl-acyl-carrierprotein- + Acetyl-ACP → CO2 + Acetoacetyl-ACP + ACP  (cytosol)
   Genes: 152332_._5_._peg_._1555 and 152332_._5_._peg_._1559

8. hexanoyl-[acyl-carrier protein]:malonyl-[acyl-carrier-protein] C-acyltransferase (decarboxylating) (rxn05350_c), EC 2.3.1.179, 2.3.1.180, 2.3.1.41
   H+ + Hexanoyl-ACP + Malonyl-acyl-carrierprotein- → CO2 + 3-oxooctanoyl-acp + ACP  (cytosol)
   Genes: 152332_._5_._peg_._1555 and 152332_._5_._peg_._1559

9. Decanoyl-[acyl-carrier protein]:malonyl-[acyl-carrier-protein] C-acyltransferase (decarboxylating) (rxn05348_c), EC 2.3.1.179, 2.3.1.180, 2.3.1.41
   Decanoyl-ACP + Malonyl-acyl-carrierprotein- → CO2 + 3-oxododecanoyl-acp + ACP  (cytosol)
   Genes: 152332_._5_._peg_._1555 and 152332_._5_._peg_._1559

10. Tetradecanoyl-[acyl-carrier protein]:malonyl-[acyl-carrier-protein] C-acyltransferase (decarboxylating) (rxn05344_c), EC 2.3.1.179, 2.3.1.180, 2.3.1.41
   Myristoyl-ACP + Malonyl-acyl-carrierprotein- → CO2 + 3-oxohexadecanoyl-acp + ACP  (cytosol)
   Genes: 152332_._5_._peg_._1555 and 152332_._5_._peg_._1559

11. Octanoyl-[acyl-carrier protein]:malonyl-[acyl-carrier-protein] C-acyltransferase (decarboxylating) (rxn05343_c), EC 2.3.1.179, 2.3.1.180, 2.3.1.41
   Octanoyl-ACP + Malonyl-acyl-carrierprotein- → CO2 + 3-oxodecanoyl-acp + ACP  (cytosol)
   Genes: 152332_._5_._peg_._1555 and 152332_._5_._peg_._1559

12. Decanoyl-[acyl-carrier protein]:malonyl-CoA C-acyltransferase(decarboxylating, oxoacyl- and enoyl-reducing) (rxn05327_c), EC 1.3.1.9, 2.3.1.86
   NADH + 2 H+ + (2E)-Decenoyl-[acp] → NAD + Decanoyl-ACP  (cytosol)
   Genes: 152332_._5_._peg_._1549

13. Butyryl-[acyl-carrier protein]:malonyl-CoA C-acyltransferase(decarboxylating, oxoacyl- and enoyl-reducing) (rxn05322_c), EC 1.3.1.9, 2.3.1.86
   NADH + 2 H+ + But-2-enoyl-[acyl-carrier protein] → NAD + Butyryl-ACP  (cytosol)
   Genes: 152332_._5_._peg_._1549

14. rxn07579 (rxn07579_c), EC 1.3.1.-, 1.3.1.9
   NADH + H+ + (2E)-Octadecenoyl-[acp] ⇌ NAD + Stearoyl-[acyl-carrier protein]  (cytosol)
   Genes: 152332_._5_._peg_._1549

15. Octanoyl-[acyl-carrier protein]:malonyl-CoA C-acyltransferase(decarboxylating, oxoacyl- and enoyl-reducing) (rxn05325_c), EC 1.3.1.9, 2.3.1.86
   NADH + H+ + (2E)-Octenoyl-[acp] → NAD + Octanoyl-ACP  (cytosol)
   Genes: 152332_._5_._peg_._1549

16. Hexadecanoyl-[acyl-carrier protein]:malonyl-CoA C-acyltransferase(decarboxylating, oxoacyl- and enoyl-reducing) (rxn05328_c), EC 1.3.1.9, 2.3.1.86
   NADH + H+ + (2E)-Hexadecenoyl-[acp] → NAD + hexadecanoyl-acp  (cytosol)
   Genes: 152332_._5_._peg_._1549

17. Tetradecanoyl-[acyl-carrier protein]:malonyl-CoA C-acyltransferase(decarboxylating, oxoacyl- and enoyl-reducing) (rxn05323_c), EC 1.3.1.9, 2.3.1.86
   NADH + 2 H+ + (2E)-Tetradecenoyl-[acp] → NAD + Myristoyl-ACP  (cytosol)
   Genes: 152332_._5_._peg_._1549

18. Hexanoyl-[acyl-carrier protein]:malonyl-CoA C-acyltransferase(decarboxylating, oxoacyl- and enoyl-reducing) (rxn05326_c), EC 1.3.1.9, 2.3.1.86
   NADH + H+ + (2E)-Hexenoyl-[acp] → NAD + Hexanoyl-ACP  (cytosol)
   Genes: 152332_._5_._peg_._1549

Genes: 152332_._5_._peg_._1555, 152332_._5_._peg_._1559, 152332_._5_._peg_._1549, 152332_._5_._peg_._1557